XMP biosynthesis via salvage pathway in Siminovitchia fortis

Class: Purine metabolism. Proteins placed by automatic annotation (unreviewed entries).

Sub-pathway: XMP from xanthine
Step 1 of 1: xanthine phosphoribosyltransferase (EC 2.4.2.22). Genes: xpt (D4N35_016335, A0A443IJL1)
  XMP + diphosphate = xanthine + 5-phospho-alpha-D-ribose 1-diphosphate [RHEA:10800]
